Glycerol degradation via glycerol kinase pathway in Streptomyces venezuelae ATCC 10712

Class: Polyol metabolism. Proteins placed by automatic annotation (unreviewed entries).

Sub-pathway: sn-glycerol 3-phosphate from glycerol
Step 1 of 1: glycerol kinase (EC 2.7.1.30). Genes: glpK (SVEN_1253, F2RE00)
  glycerol + ATP = sn-glycerol 3-phosphate + ADP + H(+) [RHEA:21644]
